Lipid IV(A) biosynthesis in Sandaracinomonas limnophila

Class: Glycolipid biosynthesis. Proteins placed by automatic annotation (unreviewed entries).

Sub-pathway: lipid IV(A) from (3R)-3-hydroxytetradecanoyl-[acyl-carrier-protein] and UDP-N-acetyl-alpha-D-glucosamine
Step 2 of 6: UDP-3-O-acyl-N-acetylglucosamine deacetylase (EC 3.5.1.108). Genes: lpxC (EOJ36_02100, A0A437PX50)
  a UDP-3-O-[(3R)-3-hydroxyacyl]-N-acetyl-alpha-D-glucosamine + H2O = a UDP-3-O-[(3R)-3-hydroxyacyl]-alpha-D-glucosamine + acetate [RHEA:67816]
Step 6 of 6: tetraacyldisaccharide 4'-kinase (EC 2.7.1.130). Genes: lpxK (EOJ36_02600, A0A437PXB1)
  a lipid A disaccharide + ATP = a lipid IVA + ADP + H(+) [RHEA:67840]
